# Mannose type O-glycan biosynthesis - Rhodococcus globerulus
KEGG pathway rgo00515
Organism: Rhodococcus globerulus (Prokaryotes > Bacteria > Actinomycetota > Rhodococcus)
Derived from the reference map by orthology, which does not show that the pathway is active here.
Class: Metabolism > Glycan biosynthesis and metabolism

Reactions
  Dolichyl phosphate D-mannose + [Protein]-L-serine => (Man)1 (Ser/Thr)1. Dolichyl phosphate D-mannose + [Protein]-L-serine <=> Dolichyl phosphate + G13027 (R07620, EC 2.4.1.109). Catalysed by dolichyl-phosphate-mannose-protein mannosyltransferase: KYT97_29050.
